Drug metabolism - other enzymes in Mogibacterium pumilum
Subsystem of 86332.3 (emmamglass/ProbioticsAndWomensHealth), a genome-scale metabolic model of Mogibacterium pumilum. It holds 5 reactions and 4 genes.
The model file names no subsystems; reactions are grouped by the subsystem or pathway that their identifiers have in BiGG, VMH, KEGG or MetaCyc, so a group may be only a fragment of its pathway.
Identifiers like mdv:C5Q96_03965 are KEGG genes, often of other species, which seem to stand in for this genome's matching genes.

1. 6-Methylthiopurine 5'-Monophosphate Ribonucleotide:Diphosphate Phospho-D-Ribosyltransferase, EC 2.4.2.8
   6-Methylmercaptopurine + PRPP <=> 6-Methylthioinosine-5'-monophosphate + PPi + H+  (cytosol)
   Genes: mdv:C5Q96_03965

2. 6-Thioinosine 5'-Monophosphate:Diphosphate Phospho-D-Ribosyltransferase, EC 2.4.2.8
   Mercaptopurine + PRPP <=> 6-Thioinosine 5'-monophosphate + PPi + H+  (cytosol)
   Genes: mdv:C5Q96_03965

3. 6-thioinosine 5'-monophosphate:NAD+ oxidoreductase, EC 1.1.1.205
   6-Thioinosine 5'-monophosphate + H2O + NAD <=> 6-Thioxanthine 5'-monophosphate + NADH + H+  (cytosol)
   Genes: mdv:C5Q96_04490 or nid:NPIRD3C_0486

4. 6-Thioxanthine 5'-Monophosphate:L-Glutamine Amido-Ligase (Amp-Forming), EC 6.3.5.2
   H2O + ATP + L-Glutamine + 6-Thioxanthine 5'-monophosphate <=> 6-Thioguanosine monophosphate + PPi + AMP + L-Glutamate + 3 H+  (cytosol)
   Genes: mdv:C5Q96_04485

5. 6-Thioguanosine Monophosphate:Diphosphate Phospho-D-Ribosyltransferase, EC 2.4.2.8
   Thioguanine + PRPP <=> 6-Thioguanosine monophosphate + PPi + H+  (cytosol)
   Genes: mdv:C5Q96_03965